Secondary metabolism > terpenoids > cycloartenol biosynthesis > squalene epoxidase
Chlamydomonas reinhardtii, MapMan bin assignment (PLAZA 5.0)

Identifier: 9.1.5.2
Parent bin: Secondary metabolism > terpenoids > cycloartenol biosynthesis

Genes assigned to this bin (1):
- CHLRE_17g734644v5 (uncharacterized protein)
